RNA processing > organelle machinery > plastidial mRNA stabilisation > ribonucleoprotein (CP33b)
Schrenkiella parvula, MapMan bin assignment (PLAZA 5.0)

Identifier: 16.11.2.4
Parent bin: RNA processing > organelle machinery > plastidial mRNA stabilisation

Genes assigned to this bin (1):
- Sp4g17630
